A KEGG organism pathway
Organism: Aegilops tauschii (wheat D) (Eukaryotes > Plants > Monocots > Grass family)
Derived from the reference map by orthology, which does not show that the pathway is active here.

Genes
* 109744095: DEAD-box ATP-dependent RNA helicase 42-like [K12811; EC 5.6.2.7]
* 109784058: DEAD-box ATP-dependent RNA helicase 15 isoform X1 [K12812; EC 5.6.2.7]
* 109769288: DEAD-box ATP-dependent RNA helicase 15-like isoform X1 [K12812; EC 5.6.2.7]
* 109771754: pre-mRNA-splicing factor ATP-dependent RNA helicase DEAH1-like isoform X1 [K12813; EC 5.6.2.6]
* 109780101: pre-mRNA-splicing factor ATP-dependent RNA helicase DEAH1-like [K12813; EC 5.6.2.6]
* 109744394: pre-mRNA-splicing factor ATP-dependent RNA helicase DEAH7 [K12815; EC 5.6.2.6]
* 109779592: pre-mRNA-processing factor 17 [K12816]
* 109752047: pre-mRNA-splicing factor 18 [K12817]
* 109764545: pre-mRNA-splicing factor 18-like [K12817]
* 109738466: ATP-dependent RNA helicase DEAH12, chloroplastic-like [K12818; EC 5.6.2.6]
* 109787073: ATP-dependent RNA helicase DEAH11, chloroplastic-like [K12818; EC 5.6.2.6]
* 109781846: pre-mRNA-splicing factor ATP-dependent RNA helicase DEAH10 [K12818; EC 5.6.2.6]
* 109757866: probable pre-mRNA-splicing factor ATP-dependent RNA helicase DEAH4 [K12818; EC 5.6.2.6]
* 109771825: probable pre-mRNA-splicing factor ATP-dependent RNA helicase DEAH5 [K12818; EC 5.6.2.6]
* 109732673: probable pre-mRNA-splicing factor ATP-dependent RNA helicase DEAH5 [K12818; EC 5.6.2.6]
* 109732912: pre-mRNA-splicing factor SLU7 [K12819]
* 109778379: probable pre-mRNA-splicing factor ATP-dependent RNA helicase DEAH3 isoform X1 [K12820; EC 5.6.2.6]
* 109741594: small nuclear ribonucleoprotein-associated protein B'-like [K11086]
* 109734227: small nuclear ribonucleoprotein Sm D1-like [K11087]
* 109757661: small nuclear ribonucleoprotein Sm D1-like isoform X1 [K11087]
* 109763304: small nuclear ribonucleoprotein Sm D2-like isoform X1 [K11096]
* 109769660: small nuclear ribonucleoprotein Sm D2-like [K11096]
* 109785151: small nuclear ribonucleoprotein Sm D2-like [K11096]
* 109783081: small nuclear ribonucleoprotein SmD3b [K11088]
* 109738284: small nuclear ribonucleoprotein E-like [K11097]
* 109738274: small nuclear ribonucleoprotein E-like [K11097]
* 109779153: small nuclear ribonucleoprotein E-like [K11097]
* 109785635: small nuclear ribonucleoprotein E-like [K11097]
* 109769192: probable small nuclear ribonucleoprotein F [K11098]
* 109734301: probable small nuclear ribonucleoprotein F [K11098]
* 109770622: probable small nuclear ribonucleoprotein G [K11099]
* 109745705: U1 small nuclear ribonucleoprotein 70 kDa-like [K11093]
* 109743642: U1 small nuclear ribonucleoprotein 70 kDa-like [K11093]
* 109785811: U1 small nuclear ribonucleoprotein A [K11091]
* 109779738: U1 small nuclear ribonucleoprotein C-1-like [K11095]
* 109784689: pre-mRNA-processing protein 40A isoform X1 [K12821]
* 109735093: RNA-binding protein 25 isoform X1 [K12822]
* 109776680: DEAD-box ATP-dependent RNA helicase 40-like isoform X1 [K12823; EC 5.6.2.7]
* 109740785: DEAD-box ATP-dependent RNA helicase 30-like [K12823; EC 5.6.2.7]
* 109738726: DEAD-box ATP-dependent RNA helicase 40-like [K12823; EC 5.6.2.7]
* 109756743: DEAD-box ATP-dependent RNA helicase 14-like isoform X1 [K12823; EC 5.6.2.7]
* 109756807: DEAD-box ATP-dependent RNA helicase 20 [K12823; EC 5.6.2.7]
* 109741842: pre-mRNA-processing protein 40C isoform X1 [K12824]
* 109772368: transcription initiation factor TFIID subunit 15b [K13098]
* 109769645: U2 small nuclear ribonucleoprotein A' [K11092]
* 109775448: U2 small nuclear ribonucleoprotein A'-like [K11092]
* 109755988: U2 small nuclear ribonucleoprotein A'-like [K11092]
* 109740988: U2 small nuclear ribonucleoprotein B''-like [K11094]
* 109763147: probable splicing factor 3A subunit 1 [K12825]
* 109763417: splicing factor 3A subunit 2 isoform X1 [K12826]
* 109785936: splicing factor SF3a60 homolog [K12827]
* 109760505: splicing factor SF3a60 homolog [K12827]
* 109743206: splicing factor SF3a60 homolog isoform X1 [K12827]
* 109753399: splicing factor 3B subunit 1-like [K12828]
* 109781233: splicing factor 3B subunit 1 [K12828]
* 109758912: splicing factor 3B subunit 2 [K12829]
* 109736416: splicing factor 3B subunit 2-like [K12829]
* 109747149: splicing factor 3B subunit 2-like [K12829]
* 109735663: splicing factor 3B subunit 3-like [K12830]
* 109733158: splicing factor 3B subunit 3 isoform X1 [K12830]
* 109776698: splicing factor 3B subunit 4 [K12831]
* 109752781: RNA-binding protein 7 [K12831]
* 109752937: splicing regulator RBM11-like [K12831]
* 109749337: uncharacterized protein At4g14342-like [K12832]
* 109749346: uncharacterized protein At4g14342 [K12832]
* 109781463: uncharacterized protein At4g14342-like [K12832]
* 109786547: splicing factor 3B subunit 6-like protein [K12833]
* 109746155: PHD finger-like domain-containing protein 5B [K12834]
* 109784567: PHD finger-like domain-containing protein 5B [K12834]
* 109758410: DEAD-box ATP-dependent RNA helicase 24 isoform X1 [K12835; EC 5.6.2.7]
* 109767752: splicing factor U2af small subunit B-like [K12836]
* 109773716: splicing factor U2af small subunit A-like isoform X1 [K12836]
* 109771533: splicing factor U2af small subunit B isoform X1 [K12836]
* 109741716: splicing factor U2af large subunit B isoform X1 [K12837]
* 109733611: splicing factor U2af large subunit A-like isoform X1 [K12837]
* 109773246: splicing factor U2af large subunit A-like isoform X1 [K12837]
* 109752475: uncharacterized protein LOC109752475 isoform X1 [K12837]
* 109743347: survival of motor neuron-related-splicing factor 30 [K12839]
* 109773310: DNA-damage-repair/toleration protein DRT111, chloroplastic [K12840]
* 109745122: protein RRC1-like isoform X1 [K12842]
* 109783433: protein RRC1-like isoform X1 [K12842]
* 109762555: sm-like protein LSM2 [K12621]
* 109750384: sm-like protein LSM3A [K12622]
* 109753143: sm-like protein LSM3A [K12622]
* 109739341: probable U6 snRNA-associated Sm-like protein LSm4 [K12623]
* 109782122: sm-like protein LSM5 [K12624]
* 109731843: U6 snRNA-associated Sm-like protein LSm6 isoform X1 [K12625]
* 109734399: sm-like protein LSM7 [K12626]
* 109736943: uncharacterized protein LOC109736943 isoform X1 [K12626]
* 109748116: sm-like protein LSM7 [K12626]
* 109763635: uncharacterized protein LOC109763635 [K12626]
* 109784060: sm-like protein LSM8 [K12627]
* 109762796: protein RDM16 isoform X1 [K12843]
* 109736560: protein RDM16-like [K12843]
* 109786473: U4/U6 small nuclear ribonucleoprotein PRP4-like protein [K12662]
* 109786569: U4/U6 small nuclear ribonucleoprotein PRP4-like protein isoform X1 [K12662]
* 109786546: peptidyl-prolyl cis-trans isomerase CYP22 [K09567; EC 5.2.1.8]
* 109732575: U4/U6 small nuclear ribonucleoprotein Prp31 homolog [K12844]
* 109740262: NHP2-like protein 1 [K12845]
* 109755764: U4/U6.U5 small nuclear ribonucleoprotein 27 kDa protein [K12846]
* 109763907: uncharacterized protein LOC109763907 [K12846]
* 109768378: U4/U6.U5 tri-snRNP-associated protein 2-like [K12847]
* 109763337: SART-1 family protein DOT2 [K11984]
* 109783313: zinc finger matrin-type protein 2 [K12848]
* 109761978: pre-mRNA-splicing factor 38-like [K12849]
* 109787651: pre-mRNA-splicing factor 38 [K12849]
* 109745850: pre-mRNA splicing factor SR-like 1 isoform X1 [K12850]
* 109761209: pre-mRNA splicing factor SR-like 1 isoform X1 [K12850]
* 109781804: 110 kDa U5 small nuclear ribonucleoprotein component CLO-like [K12852]
* 109762882: DExH-box ATP-dependent RNA helicase DExH12 [K12854; EC 5.6.2.6]
* 109744367: protein STABILIZED1-like [K12855]
* 109744313: pre-mRNA-processing-splicing factor 8A-like [K12856]
* 109763000: pre-mRNA-processing-splicing factor 8A [K12856]
* 109749438: U5 small nuclear ribonucleoprotein 40 kDa protein-like [K12857]
* 109780750: DEAD-box ATP-dependent RNA helicase 21 [K12858; EC 5.6.2.7]
* 109760116: DEAD-box ATP-dependent RNA helicase 21-like [K12858; EC 5.6.2.7]
* 109772928: thioredoxin-like protein YLS8 [K12859]
* 109773417: thioredoxin-like protein YLS8 [K12859]
* 109755429: pre-mRNA-processing factor 19-like [K10599; EC 2.3.2.27]
* 109771913: pre-mRNA-processing factor 19 isoform X1 [K10599; EC 2.3.2.27]
* 109784299: cell division cycle 5-like protein isoform X1 [K12860]
* 109763172: cell division cycle 5-like protein [K12860]
* 109766928: pre-mRNA-splicing factor SPF27 homolog [K12861]
* 109776823: protein pleiotropic regulatory locus 1-like [K12862]
* 109771859: protein CWC15 homolog [K12863]
* 109758245: protein CWC15 homolog [K12863]
* 109786641: beta-catenin-like protein 1 [K12864]
* 109741152: heat shock cognate 70 kDa protein 2 [K03283]
* 109761115: heat shock cognate 70 kDa protein 2-like [K03283]
* 109756071: heat shock cognate 70 kDa protein 2-like [K03283]
* 109763346: heat shock cognate 70 kDa protein 2-like [K03283]
* 109747067: heat shock cognate 70 kDa protein-like [K03283]
* 109751353: heat shock cognate 70 kDa protein 2-like [K03283]
* 109768748: heat shock cognate 70 kDa protein-like [K03283]
* 109745079: probable mediator of RNA polymerase II transcription subunit 37c [K03283]
* 109751487: heat shock cognate 70 kDa protein [K03283]
* 109736734: heat shock cognate 70 kDa protein-like [K03283]
* 109787241: heat shock 70 kDa protein 6, chloroplastic-like [K03283]
* 109787315: heat shock cognate 70 kDa protein-like [K03283]
* 109786458: heat shock cognate 70 kDa protein 2-like [K03283]
* 109782177: stromal 70 kDa heat shock-related protein, chloroplastic-like [K03283]
* 109738129: uncharacterized protein LOC109738129 [K12865]
* 109774263: uncharacterized protein LOC109774263 [K12865]
* 109763105: SNW/SKI-interacting protein-like [K06063]
* 109732048: SNW/SKI-interacting protein [K06063]
* 109734331: pre-mRNA-splicing factor SYF1 [K12867]
* 109778761: pre-mRNA-splicing factor syf2 [K12868]
* 109782302: crooked neck-like protein 1 [K12869]
* 109740255: pre-mRNA-splicing factor ISY1 homolog [K12870]
* 109765557: peptidyl-prolyl cis-trans isomerase CYP18-2 [K12733; EC 5.2.1.8]
* 109747145: coiled-coil domain-containing protein 12 [K12871]
* 109759602: zinc finger CCCH domain-containing protein 40 [K12872]
* 109734599: protein BUD31 homolog 1 [K12873]
* 109770725: protein BUD31 homolog 2 [K12873]
* 109771971: intron-binding protein aquarius [K12874]
* 109781791: apoptotic chromatin condensation inducer in the nucleus [K12875]
* 109756890: apoptotic chromatin condensation inducer in the nucleus-like [K12875]
* 109787314: DEAD-box ATP-dependent RNA helicase 2-like [K13025; EC 5.6.2.7]
* 109775412: DEAD-box ATP-dependent RNA helicase 34 isoform X1 [K13025; EC 5.6.2.7]
* 109746557: DEAD-box ATP-dependent RNA helicase 34-like [K13025; EC 5.6.2.7]
* 109785532: RNA-binding protein 8A-like isoform X1 [K12876]
* 109774414: RNA-binding protein 8A [K12876]
* 109761680: protein mago nashi homolog [K12877]
* 109787591: THO complex subunit 1 [K12878]
* 109741139: THO complex subunit 2-like [K12879]
* 109762678: THO complex subunit 2-like isoform X1 [K12879]
* 109779000: THO complex subunit 3 isoform X1 [K12880]
* 109755644: THO complex subunit 4B-like [K12881]
* 109757782: THO complex subunit 4B-like [K12881]
* 109745291: THO complex subunit 4A-like [K12881]
* 109787643: THO complex subunit 4B-like [K12881]
* 109769408: THO complex subunit 4D-like [K12881]
* 109767624: THO complex subunit 4D-like [K12881]
* 109773130: nuclear cap-binding protein subunit 1 [K12882]
* 109736194: nuclear cap-binding protein subunit 2 [K12883]
* 109740998: heterogeneous nuclear ribonucleoprotein 1-like [K12741]
* 109738089: UBP1-associated protein 2A-like [K12741]
* 109738399: heterogeneous nuclear ribonucleoprotein 27C-like isoform X1 [K12741]
* 109760925: heterogeneous nuclear ribonucleoprotein 27C-like isoform X1 [K12741]
* 109737811: heterogeneous nuclear ribonucleoproteins A2/B1-like [K12741]
* 109761389: glycine-rich RNA-binding protein 10-like [K12741]
* 109751556: UBP1-associated protein 2B-like [K12741]
* 109770147: heterogeneous nuclear ribonucleoprotein A/B-like [K12741]
* 109778658: glycine-rich RNA-binding protein 2, mitochondrial-like [K12741]
* 109756506: UBP1-associated protein 2C-like [K12741]
* 109764094: UBP1-associated protein 2C-like [K12741]
* 109738290: serine/arginine-rich-splicing factor SR34 isoform X1 [K12890]
* 109733583: serine/arginine-rich splicing factor SR30-like isoform X1 [K12890]
* 109750273: serine/arginine-rich-splicing factor SR34-like isoform X1 [K12890]
* 109768134: serine/arginine-rich-splicing factor SR34-like [K12890]
* 109740922: serine/arginine-rich splicing factor SC35 isoform X1 [K12891]
* 109786429: serine/arginine-rich splicing factor RS41 isoform X1 [K12893]
* 109786837: serine/arginine-rich splicing factor RS31-like [K12893]
* 109733832: serine/arginine-rich splicing factor RS31 [K12893]
* 109734964: serine/arginine-rich splicing factor RSZ21-like [K12896]
* 109782769: serine/arginine-rich splicing factor RS2Z33-like isoform X1 [K12896]
* 109744679: serine/arginine-rich splicing factor RSZ21A isoform X1 [K12896]
* 109783005: serine/arginine-rich splicing factor RS2Z32-like isoform X1 [K12896]
* 109779951: serine/arginine-rich splicing factor RSZ23-like [K12896]
* 109736689: serine/arginine-rich splicing factor RS2Z32-like [K12896]
* 109737557: serine/arginine-rich splicing factor SR45a-like [K12897]
* 109765710: serine/arginine-rich splicing factor SR45a-like [K12897]
* 109762741: serine/arginine-rich splicing factor SR45a-like [K12897]
* 109784408: serine/arginine-rich SC35-like splicing factor SCL30 isoform X1 [K12900]
* 109755881: serine/arginine-rich SC35-like splicing factor SCL28 [K12900]
* 109734867: serine/arginine-rich SC35-like splicing factor SCL30 isoform X1 [K12900]
* 109756113: serine/arginine-rich SC35-like splicing factor SCL33 [K12900]

The pathway described above: Spliceosome - Aegilops tauschii (wheat D)
KEGG pathway ats03040
Class: Genetic Information Processing > Transcription

After transcription, eukaryotic mRNA precursors contain protein-coding exons and noncoding introns. In the following splicing, introns are excised and exons are joined by a macromolecular complex, the spliceosome. The standard spliceosome is made up of five small nuclear ribonucleoproteins (snRNPs), U1, U2, U4, U5, and U6 snRNPs, and several spliceosome-associated proteins (SAPs). Spliceosomes are not a simple stable complex, but a dynamic family of particles that assemble on the mRNA precursor and help fold it into a conformation that allows transesterification to proceed. Various spliceosome forms (e.g. A-, B- and C-complexes) have been identified.
